Prephenate biosynthesis in Tatumella morbirosei

Class: Metabolic intermediate biosynthesis. Proteins placed by automatic annotation (unreviewed entries).

Sub-pathway: prephenate from chorismate
Step 1 of 1: chorismate mutase (EC 5.4.99.5); prephenate dehydrogenase (EC 1.3.1.12). Genes: tyrA (HA49_18350, A0A095V7T9)
  chorismate = prephenate [RHEA:13897]
  prephenate + NAD(+) = 3-(4-hydroxyphenyl)pyruvate + CO2 + NADH [RHEA:13869]
Step 1 of 1: chorismate mutase (EC 5.4.99.5); prephenate dehydratase (EC 4.2.1.51). Genes: pheA (HA49_18345, A0A095T2N7)
  chorismate = prephenate [RHEA:13897]
  prephenate + H(+) = 3-phenylpyruvate + CO2 + H2O [RHEA:21648]

Not placed at a step:
Other members. Genes: HA49_05310 (A0A095UJX5)
